Organism: Daucus carota
Source: MapMan bin assignment (PLAZA 5.0)

Genes assigned to this bin (3):
- DCAR_003846
- DCAR_011602
- DCAR_014695

MapMan bin: Cell cycle organisation > mitosis and meiosis > meiotic recombination > meiotic exit > meiotic exit regulator (MS5/TDM1)
Identifier: 13.3.5.6.1
Parent bin: Cell cycle organisation > mitosis and meiosis > meiotic recombination > meiotic exit
